Lipopolysaccharide biosynthesis in Flavivirga eckloniae

Class: Bacterial outer membrane biogenesis. Proteins placed by automatic annotation (unreviewed entries).

Member: 3-deoxy-8-phosphooctulonate synthase (EC 2.5.1.55). Genes: C1H87_06085 (A0A2K9PYE3)
  D-arabinose 5-phosphate + phosphoenolpyruvate + H2O = 3-deoxy-alpha-D-manno-2-octulosonate-8-phosphate + phosphate [RHEA:14053]
